AGORA2 Coprococcus comes ERR1022290: Ubiquinone and other terpenoid-quinone biosynthesis
Organism: Coprococcus comes ERR1022290
18 reactions.

1. Chorismate pyruvate lyase, EC 4.1.3.40
   chorismate -> 4-hydroxybenzoate + Pyruvate  (cytosol)
   MetaNetX MNXR1161

2. Hydroxybenzoate octaprenyltransferase, EC 2.5.1.39
   4-hydroxybenzoate + all-trans-Octaprenyl diphosphate -> 3-Octaprenyl-4-hydroxybenzoate + Diphosphate  (cytosol)
   MetaNetX MNXR55621

3. Octaprenyl-hydroxybenzoate decarboxylase, EC 4.1.1.-
   3-Octaprenyl-4-hydroxybenzoate + H+ -> 2-Octaprenylphenol + CO2  (cytosol)
   MetaNetX MNXR3978

4. 2-Octaprenylphenol hydroxylase (anaerobic)
   2-Octaprenylphenol + 2 ATP + 3 H2O + NAD+ -> 2-Octaprenyl-6-hydroxyphenol + 2 ADP + 3 H+ + NADH + 2 phosphate  (cytosol)
   MetaNetX MNXR3981

5. 2-octaprenyl-6-hydroxyphenol methylase, EC 2.1.1.222, 2.1.1.64
   2-Octaprenyl-6-hydroxyphenol + S-Adenosyl-L-methionine -> 2-Octaprenyl-6-methoxyphenol + S-Adenosyl-L-homocysteine + H+  (cytosol)
   MetaNetX MNXR3953

6. 2-octaprenyl-6-methoxyphenol hydroxylase (anaerobic), EC 1.14.13.-
   2-Octaprenyl-6-methoxyphenol + 2 ATP + 3 H2O + NAD+ -> 2-Octaprenyl-6-methoxy-1,4-benzoquinol + 2 ADP + 3 H+ + NADH + 2 phosphate  (cytosol)

7. 2-Octaprenyl-6-methoxy-benzoquinol methylase, EC 2.1.1.201
   2-Octaprenyl-6-methoxy-1,4-benzoquinol + S-Adenosyl-L-methionine -> 2-Octaprenyl-3-methyl-6-methoxy- 1,4-benzoquinol + S-Adenosyl-L-homocysteine + H+  (cytosol)
   MetaNetX MNXR69584

8. 2-Octaprenyl-3-methyl-6-methoxy-1,4-benzoquinol hydroxylase (anaerobic), EC 1.14.13.-
   2-Octaprenyl-3-methyl-6-methoxy- 1,4-benzoquinol + 2 ATP + 3 H2O + NAD+ -> 2-Octaprenyl-3-methyl-5-hydroxy-6-methoxy-1,4-benzoquinol + 2 ADP + 3 H+ + NADH + 2 phosphate  (cytosol)
   MetaNetX MNXR69587

9. 3-Dimethylubiquinonol 3-methyltransferase, EC 2.1.1.64
   2-Octaprenyl-3-methyl-5-hydroxy-6-methoxy-1,4-benzoquinol + S-Adenosyl-L-methionine -> S-Adenosyl-L-homocysteine + H+ + Ubiquinol-8  (cytosol)
   MetaNetX MNXR1632

10. S-adenosylmethione:2-demthylmenaquinone methyltransferase (menaquinone 7), reversed, EC 2.1.1.163
   S-Adenosyl-L-homocysteine + H+ + Menaquinone 7 -> 2-Demethylmenaquinone 7 + S-Adenosyl-L-methionine  (cytosol)
   MetaNetX MNXR81103

11. 1,4-dihydroxy-2-naphthoate polyprenyltransferase, EC 2.5.1.74
   2-Demethylmenaquinone 7 + CO2 + NADH + Diphosphate -> 1,4-Dihydroxy-2-naphthoate + all-trans-Heptaprenyl diphosphate + NAD+  (cytosol)
   MetaNetX MNXR79883

12. 1,4-dihydroxy-2-naphthoate octaprenyltransferase, EC 2.5.1.74
   1,4-Dihydroxy-2-naphthoate + H+ + all-trans-Octaprenyl diphosphate -> 2-Demethylmenaquinol 8 + CO2 + Diphosphate  (cytosol)
   MetaNetX MNXR55224

13. S-adenosylmethione:2-demthylmenaquinone methyltransferase (menaquinone 8)
   2-Demethylmenaquinone 8 + S-Adenosyl-L-methionine -> S-Adenosyl-L-homocysteine + H+ + Menaquinone 8  (cytosol)

14. 2 succinyl 6 hydroxy 2 4 cyclohexadiene 1 carboxylate synthase, EC 4.2.99.20, 2.2.1.9
   2-Oxoglutarate + H+ + Isochorismate <-> 2-Succinyl-6-hydroxy-2,4-cyclohexadiene-1-carboxylate + CO2 + Pyruvate  (cytosol)
   MetaNetX MNXR27537

15. O-succinylbenzoate-CoA synthase, EC 4.2.1.-
   2-Succinyl-6-hydroxy-2,4-cyclohexadiene-1-carboxylate -> H2O + o-Succinylbenzoate  (cytosol)
   MetaNetX MNXR4945

16. o-succinylbenzoate-CoA ligase, EC 6.2.1.26
   ATP + CoA + o-Succinylbenzoate -> AMP + Diphosphate + O-Succinylbenzoyl-CoA  (cytosol)
   MetaNetX MNXR4944

17. naphthoate synthase, EC 4.1.3.36
   O-Succinylbenzoyl-CoA -> CoA + 1,4-Dihydroxy-2-naphthoate  (cytosol)
   MetaNetX MNXR3857

18. isochorismate synthase, EC 5.4.99.6
   chorismate <-> Isochorismate  (cytosol)
   MetaNetX MNXR3070